Pathway: Nicotinate and nicotinamide metabolism - Pandoraea sputorum
KEGG pathway pspu00760
Organism: Pandoraea sputorum (Prokaryotes > Bacteria > Betaproteobacteria > Pandoraea)
Derived from the reference map by orthology, which does not show that the pathway is active here.
Only part of this genome's gene assignments is listed here.
Class: Metabolism > Metabolism of cofactors and vitamins

NAD biosynthesis, aspartate => quinolinate => NAD (module M00115, complete in this genome):
1. L-Aspartate => Iminoaspartate. L-Aspartate + Oxygen <=> Iminoaspartate + Hydrogen peroxide (R00481, EC 1.4.3.16). Catalysed by L-aspartate oxidase: NA29_23995. Alternatively: L-Aspartate + NAD+ <=> Iminoaspartate + NADH + H+ (R07410, EC 1.4.1.21). Catalysed by aspartate dehydrogenase: NA29_22330. Alternatively: L-Aspartate + NADP+ <=> Iminoaspartate + NADPH + H+ (R07407, EC 1.4.1.21). Catalysed by aspartate dehydrogenase: NA29_22330.
2. Iminoaspartate => Quinolinate. Quinolinate + 2 H2O + Orthophosphate <=> Iminoaspartate + Glycerone phosphate (R04292, EC 2.5.1.72). Catalysed by quinolinate synthase: NA29_24005.
3. Quinolinate => Nicotinate D-ribonucleotide. Nicotinate D-ribonucleotide + Diphosphate + CO2 <=> Quinolinate + 5-Phospho-alpha-D-ribose 1-diphosphate (R03348, EC 2.4.2.19). Catalysed by nicotinate-nucleotide pyrophosphorylase (carboxylating): NA29_11675, NA29_24000.
4. Nicotinate D-ribonucleotide <=> Deamino-NAD+. ATP + Nicotinate D-ribonucleotide <=> Diphosphate + Deamino-NAD+ (R03005, EC 2.7.7.18). Catalysed by nicotinate-nucleotide adenylyltransferase: NA29_23545.
5. Deamino-NAD+ => NAD+. ATP + Deamino-NAD+ + L-Glutamine + H2O <=> AMP + Diphosphate + NAD+ + L-Glutamate (R00257, EC 6.3.5.1). Catalysed by NAD+ synthase (glutamine-hydrolysing): NA29_21585.

Further reactions:
* Nicotinate => 6-Hydroxynicotinate. Nicotinate + H2O + 2 Ferricytochrome <=> 6-Hydroxynicotinate + 2 Ferrocytochrome + 2 H+ (R09473, EC 1.17.2.1). Catalysed by nicotinate dehydrogenase subunit A: NA29_11660.
* 6-Hydroxynicotinate => 2,5-Dihydroxypyridine. 6-Hydroxynicotinate + NADH + Oxygen + H+ <=> 2,5-Dihydroxypyridine + NAD+ + CO2 + H2O (R08764, EC 1.14.13.114). Catalysed by 6-hydroxynicotinate 3-monooxygenase: NA29_11655.
* Succinate semialdehyde => Succinate. Succinate semialdehyde + NAD+ + H2O <=> Succinate + NADH + H+ (R00713, EC 1.2.1.16). Catalysed by succinate-semialdehyde dehydrogenase / glutarate-semialdehyde dehydrogenase: gabD (NA29_09650), gabD (NA29_10395), gabD (NA29_11770), NA29_15995, NA29_16050, gabD (NA29_22605).
* Succinate semialdehyde => Succinate. Succinate semialdehyde + NADP+ + H2O <=> Succinate + NADPH + H+ (R00714, EC 1.2.1.16, 1.2.1.79). Catalysed by succinate-semialdehyde dehydrogenase / glutarate-semialdehyde dehydrogenase: gabD, NA29_15995, NA29_16050.
* Nicotinate D-ribonucleotide <=> Nicotinate. Nicotinate D-ribonucleotide + Diphosphate + ADP + Orthophosphate <=> Nicotinate + 5-Phospho-alpha-D-ribose 1-diphosphate + ATP + H2O + H+ (R01724, EC 6.3.4.21). Catalysed by nicotinate phosphoribosyltransferase: NA29_25160.
* Nicotinate D-ribonucleotide => Nicotinate D-ribonucleoside. Nicotinate D-ribonucleotide + H2O <=> Nicotinate D-ribonucleoside + Orthophosphate (R03346, EC 3.1.3.5). Catalysed by 5'-nucleotidase: NA29_08600; 5'/3'-nucleotidase: NA29_18615.
* Nicotinamide => Nicotinate. Nicotinamide + H2O <=> Nicotinate + Ammonia (R01268, EC 3.5.1.19). Catalysed by nicotinamidase/pyrazinamidase: NA29_14660.
* Nicotinamide D-ribonucleotide <=> NAD+. ATP + Nicotinamide D-ribonucleotide <=> Diphosphate + NAD+ (R00137, EC 2.7.7.18). Catalysed by nicotinate-nucleotide adenylyltransferase: NA29_23545.
* NAD+ => NADP+. ATP + NAD+ <=> ADP + NADP+ (R00104, EC 2.7.1.23). Catalysed by NAD+ kinase: NA29_24485.
* NAD+ <=> NADP+. NADPH + NAD+ + H+ <=> NADP+ + NADH + H+ (R13176, EC 7.1.1.1). Catalysed by proton-translocating NAD(P)+ transhydrogenase subunit beta: NA29_08910.
* Nicotinamide D-ribonucleotide => Nicotinate D-ribonucleotide. Nicotinamide D-ribonucleotide + H2O <=> Nicotinate D-ribonucleotide + Ammonia (R02322, EC 3.5.1.42). Catalysed by nicotinamide-nucleotide amidase: NA29_01070.
* Nicotinamide D-ribonucleotide => Nicotinamide-beta-riboside. Nicotinamide D-ribonucleotide + H2O <=> Nicotinamide-beta-riboside + Orthophosphate (R02323, EC 3.1.3.5). Catalysed by 5'-nucleotidase: NA29_08600; 5'/3'-nucleotidase: NA29_18615.

Modules complete in this genome:
* NAD biosynthesis, aspartate => quinolinate => NAD (M00115)
* Nicotinate degradation, nicotinate => fumarate (M00622)
